One subsystem of 1926276.3 (emmamglass/ProbioticsAndWomensHealth), a genome-scale metabolic model of Actinomyces culturomici: 3 reactions and 16 genes.
The model file names no subsystems; reactions are grouped by the subsystem or pathway that their identifiers have in BiGG, VMH, KEGG or MetaCyc, so a group may be only a fragment of its pathway.
Identifiers like fpa:FPR_09740 are KEGG genes, often of other species, which seem to stand in for this genome's matching genes.

1. (R)-Prunasin beta-D-glucohydrolase, EC 3.2.1.118
   H2O + (R)-Prunasin ⇌ Mandelonitrile + ALPHA-D-GLUCOSE  (cytosol)
   Genes: fpa:FPR_09740 or cet:B8281_04585 or ske:Sked_03060 or actz:CWT12_07210 or thr:TRQ7_05335 or cej:GC089_06650 or msm:MSMEG_5144 or noa:BKM31_32915 or actz:CWT12_07205 or actz:CWT12_02005 or now:GBF35_11770 or prv:G7070_11560 or lxy:O159_27230 or paus:NCTC13651_02167 or ssyi:EKG83_27365

2. amygdalin beta-glucosidase, EC 3.2.1.117
   (R)-Prunasin + ALPHA-D-GLUCOSE ⇌ (R)-Amygdalin + H2O  (cytosol)
   Genes: fpa:FPR_09740 or cet:B8281_04585 or ske:Sked_03060 or actz:CWT12_07210 or thr:TRQ7_05335 or cej:GC089_06650 or msm:MSMEG_5144 or noa:BKM31_32915 or actz:CWT12_07205 or actz:CWT12_02005 or now:GBF35_11770 or prv:G7070_11560 or lxy:O159_27230 or paus:NCTC13651_02167 or ssyi:EKG83_27365

3. (5-Glutamyl)-peptide:amino-acid 5-glutamyltransferase, EC 2.3.2.2
   L-3-Cyanoalanine + L-Glutamate ⇌ gamma-Glutamyl-beta-cyanoalanine + H2O  (cytosol)
   Genes: hpaz:K756_11830

Genes: fpa:FPR_09740, cet:B8281_04585, ske:Sked_03060, actz:CWT12_07210, thr:TRQ7_05335, cej:GC089_06650, msm:MSMEG_5144, noa:BKM31_32915, actz:CWT12_07205, actz:CWT12_02005, now:GBF35_11770, prv:G7070_11560, lxy:O159_27230, paus:NCTC13651_02167, ssyi:EKG83_27365, hpaz:K756_11830

Subsystem: Cyanoamino acid metabolism